MapMan bin: Protein biosynthesis > organelle translation machineries > plastidial ribosome > small subunit proteome > psRPS19 component
Species: Chondrus crispus
Database: MapMan bin assignment (Mercator4 X4, Ensembl Plants 39)
Identifier: 17.6.2.2.19
Parent bin: Protein biosynthesis > organelle translation machineries > plastidial ribosome > small subunit proteome

Genes assigned to this bin (1):
- rps19 (30S ribosomal protein S19)
